A KEGG organism pathway
Organism: Indicator indicator (greater honeyguide) (Eukaryotes > Animals > Birds > other Telluraves)
Projected from a reference pathway through KEGG orthologs, so not all of it need apply to this organism.
Only part of this genome's gene assignments is listed here.

Reactions:
  Thiamine => Thiamin diphosphate. ATP + Thiamine <=> AMP + Thiamin diphosphate (R00619, EC 2.7.6.2). Catalysed by thiamine pyrophosphokinase: TPK1 (128970116).
  Thiamin diphosphate => Thiamin monophosphate. Thiamin diphosphate + H2O <=> Thiamin monophosphate + Orthophosphate (R00615, EC 3.6.1.15). Catalysed by nucleoside-triphosphatase: NTPCR (128980698).
  [Enzyme]-cysteine + L-Cysteine => [Enzyme]-S-sulfanylcysteine. [Enzyme]-cysteine + L-Cysteine <=> [Enzyme]-S-sulfanylcysteine + L-Alanine (R07460, EC 2.8.1.7). Catalysed by cysteine desulfurase: NFS1 (128975287).

This pathway is Thiamine metabolism - Indicator indicator (greater honeyguide).
KEGG pathway iin00730
Class: Metabolism > Metabolism of cofactors and vitamins
